MapMan bin: Protein modification > cysteine disulfide formation > endoplasmic reticulum > protein disulfide isomerase (PDI-M)
Species: Marchantia polymorpha
Database: MapMan bin assignment (MapMan store resource 538)
Identifier: 18.12.1.2
Parent bin: Protein modification > cysteine disulfide formation > endoplasmic reticulum

Genes assigned to this bin (1):
- mapoly0041s0078
